Organism: Prunus mume
Source: PlantRegMap
Method: promoter scan with the factor's binding motif, no further support

Genes with the motif in their promoter (328):
LOC103327811, LOC107880892, LOC103341635, LOC103330569, LOC103340390, LOC103333343, TRNAM-CAU, LOC103341798, LOC107882013, LOC103332248, LOC103327205, LOC103318607, LOC103328697, LOC103340252, LOC103337871, LOC103318539, LOC103326366, LOC103337428, LOC103342220, LOC103323386, LOC103328272, LOC103328923, LOC103333717, LOC103335653, LOC103342341,
LOC103341643, LOC103327158, LOC107882079, LOC107880268, LOC103326501, LOC103343663, LOC103336819, LOC103327081, LOC103321259, LOC103323679, LOC103343496, LOC103335531, LOC103334525, LOC103339176, LOC103334135, LOC103333894, LOC103327940, LOC103331210, LOC103332480, LOC103341799, LOC103322243, LOC103321678, LOC103323808, LOC103327547, LOC103341279,
LOC103328414, LOC103343859, LOC103336234, LOC103332801, LOC103334310, LOC103321369, LOC103327849, LOC103333230, LOC103342521, LOC103324193, LOC103334966, LOC103340254, LOC103319656, LOC107881149, LOC103329558, LOC107881127, LOC103336148, LOC103326871, LOC103341303, LOC103324771, LOC103328689, LOC103343465, LOC103339962, LOC103343132, LOC103323791,
LOC103340280, LOC103340927, LOC103342672, LOC103330090, LOC103344700, LOC103336982, LOC103319300, LOC103328339, LOC103338239, LOC103321299, LOC103332093, LOC103322873, LOC103333539, LOC103330691, LOC103326853, LOC103322771, LOC103320955, LOC103342079, LOC107880484, LOC103329999, LOC107881577, LOC107880104, LOC103344436, LOC107880882, LOC103338284,
LOC103338213, LOC103335658, LOC103332053, LOC103320869, LOC103335014, LOC103318970, LOC103327085, LOC103336978, LOC103324986, LOC103322124, LOC103342247, LOC103319051, LOC103338224, LOC103334637, LOC103321298, LOC107880786, LOC103318647, LOC103342316, LOC103323037, LOC103343643, LOC103338662, LOC103324922, LOC103334204, LOC103337844, LOC103336606,
LOC103339842, TRNAL-AAG, LOC103322367, LOC103332977, LOC103328745, LOC103330221, LOC103325215, LOC103327702, LOC103330557, LOC103333208, LOC103335144, LOC103321708, LOC103323077, LOC107881115, LOC103326784, LOC103328938, LOC103336302, LOC103330359, LOC103322186, LOC103327119, LOC103322305, LOC103343616, LOC103344097, LOC103330596, LOC103331465,
LOC103329438, LOC103327395, LOC103340086, LOC103335216, LOC103327860, LOC103340359, LOC107880072, LOC103334441, LOC103325488, LOC103338870, LOC103325733, LOC107881218, LOC103336370, LOC103337845, LOC103322663, LOC103331125, LOC103336059, LOC103319726, LOC103322195, LOC103319492, LOC103338436, LOC107880991, LOC103341602, LOC107881692, LOC103320791,
LOC103339603, LOC103343695, LOC103339820, LOC107881335, LOC103326938, LOC103333863, LOC103343814, LOC103332185, LOC103341895, LOC103329034, LOC103332311, LOC103320331, LOC103324278, LOC103320604, LOC103342394, LOC103336531, LOC103321912, LOC103321338, LOC103321223, LOC103322986, LOC103320504, LOC103325252, LOC103344550, LOC107881199, LOC103328451,
LOC103324392, LOC103321188, LOC103337165, LOC103340081, LOC103332606, LOC103336769, LOC103329605, LOC103339516, LOC103325899, LOC103341698, LOC103325543, LOC107880547, LOC103326427, LOC103330411, LOC103341984, LOC107880316, LOC103335402, LOC103328158, LOC103332482, LOC103325648, LOC103339716, LOC103337890, LOC103333000, LOC103333540, LOC103325176,
LOC103328669, LOC107880109, LOC107880326, LOC103342342, LOC107880513, LOC103325914, LOC103327096, LOC103341187, LOC103319631, LOC103330842, LOC103321364, LOC103333308, LOC103326945, LOC103344570, LOC103326499, LOC103324838, LOC103318734, LOC107881002, LOC103327485, LOC103319923, LOC103342421, LOC103341629, LOC107881426, LOC103340757, LOC103331058,
LOC103321255, LOC107880709, LOC103329679, LOC103323467, LOC103343576, LOC103336558, LOC107882060, LOC103323200, LOC103336266, LOC103339687, LOC103342180, LOC103333673, LOC103340640, LOC103325596, LOC103320159, LOC103330076, LOC103332481, LOC103320752, LOC103320353, LOC103319023, LOC103327099, LOC103339766, LOC103337722, LOC103341057, LOC103336360,
LOC103336809, LOC103337720, LOC103330195, LOC103338958, LOC103338554, LOC103333409, LOC103323639, LOC103319246, LOC103330244, LOC103333031, LOC103326881, LOC103319225, LOC103340890, LOC107881418, LOC103330157, LOC103342993, LOC103344362, LOC103332046, LOC103328250, LOC107881728, LOC103334633, LOC107881191, LOC103323340, LOC103327114, LOC103321012,
LOC103326794, TRNAF-GAA, LOC103324173, LOC103337351, LOC103319413, LOC103326815, LOC103337301, LOC107881744, LOC103339835, LOC103340282, LOC103342363, LOC103337219, LOC103321477, LOC103326642, LOC103327231, LOC103342863, LOC103336953, LOC103336555, LOC103329939, LOC103336970, LOC103330780, LOC103325719, LOC103339511, LOC103337156, LOC103323238,
LOC103318563, LOC107881455, LOC103325102

Regulon: LOC103342148 targets
Product: LOB domain-containing protein 15
